L-tryptophan degradation via kynurenine pathway in Ruegeria intermedia

Class: Amino-acid degradation. Proteins placed by automatic annotation (unreviewed entries).

Sub-pathway: L-kynurenine from L-tryptophan
Step 1 of 2: tryptophan 2,3-dioxygenase (EC 1.13.11.11). Genes: kynA (SAMN05444279_112109, A0A1M4XQE2)
  L-tryptophan + O2 = N-formyl-L-kynurenine [RHEA:24536]
